Phototransduction - fly - Pipistrellus kuhlii (Kuhl's pipistrelle)
KEGG pathway pkl04745
Organism: Pipistrellus kuhlii (Kuhl's pipistrelle) (Eukaryotes > Animals > Mammals > Chiroptera)
Genes are placed on KEGG's reference pathway by orthology. The organism may not use every step.
Class: Organismal Systems > Sensory system

Phototransduction is the process that converts the signal of light (photons) into a change of membrane potential in photoreceptor cells. Drosophila visual signaling is initiated with the activation of rhodopsin by light. Rhodopsin is composed of a protein, opsin, covalently linked to a chromophore, 3-hydroxy-11-cis-retinal. Upon absorption of a light photon the chromophore is isomerized from the 11-cis to the all-trans configuration which induces a structural change that activates the opsin. This photoconversion activates heterotrimeric Gq protein via GTP-GDP exchange, releasing the G(alpha)q subunit. G(alpha)q activates PLC, generating InsP3 and DAG from PIP2. DAG may further release polyunsaturated fatty acids (PUFAs) via action of DAG lipase. This reaction leads to the opening of cation-selective channels (trp and trpl genes) and causes the depolarization of the photoreceptor cells. The transduction proteins rhodopsin, G(alpha)q, PLC, PKC, TRP, and TRPL are coordinated by a polymer of INAD scaffold proteins.

[Interactions and regulation (reference wiring, genes placed by orthology)]
- Key: -> activation, -| inhibition, => induced expression, =| repressed expression, --- binding, -+- dissociation, ..> indirect effect, -/- lost interaction, ... state change.
- CALM3 group (CALM3, CALM1, CALM2, CALML4, CALML5, 118718374 [CALM], 118731877 [CALM]) --- MYO3B/MYO3A
- MYO3B/MYO3A --- ACTG1/ACTB
- GNAQ/GNG13 -> PLCB3 group (PLCB3, PLCB4, PLCB1, PLCB2)
- PLCB3 group -> Diacylglycerol; D-myo-Inositol 1,4,5-trisphosphate
- Diacylglycerol -> PRKCA
- PRKCA -> TRPC4 (phosphorylation)
- D-myo-Inositol 1,4,5-trisphosphate -> ITPR1
- Arachidonate -> TRPC4
- Calcium cation -> PRKCA
- Calcium cation --- CALM3 group
- Calcium cation ..> TRPC4

[Genes]
- GRK2 (118706968): beta-adrenergic receptor kinase 1 [K00910; EC 2.7.11.15]
- GRK3 (118725511): beta-adrenergic receptor kinase 2 isoform X1 [K00910; EC 2.7.11.15]
- CALM3 (118706794): calmodulin-3 [K02183]
- CALM1 (118713873): calmodulin-1 isoform X1 [K02183]
- CALM2 (118717332): calmodulin-2 [K02183]
- 118718374: calmodulin-1-like [K02183]
- CALML4 (118719006): calmodulin-like protein 4 isoform X1 [K02183]
- 118731877: calmodulin-like protein 3 [K02183]
- CALML5 (118731882): calmodulin-like protein 5 [K02183]
- PRKCA (118726595): protein kinase C alpha type isoform X1 [K02677; EC 2.7.11.13]
- CAMK2A (118711092): calcium\/calmodulin-dependent protein kinase type II subunit alpha isoform X1 [K04515; EC 2.7.11.17]
- CAMK2B (118717988): calcium\/calmodulin-dependent protein kinase type II subunit beta isoform X1 [K04515; EC 2.7.11.17]
- CAMK2G (118718859): calcium\/calmodulin-dependent protein kinase type II subunit gamma isoform X1 [K04515; EC 2.7.11.17]
- CAMK2D (118725898): calcium\/calmodulin-dependent protein kinase type II subunit delta isoform X1 [K04515; EC 2.7.11.17]
- GNG13 (118731532): guanine nucleotide-binding protein G(I)/G(S)/G(O) subunit gamma-13 [K04547]
- GNAQ (118716462): guanine nucleotide-binding protein G(q) subunit alpha [K04634]
- ITPR1 (118715601): inositol 1,4,5-trisphosphate receptor type 1 isoform X1 [K04958]
- TRPC4 (118728448): transient receptor potential cation channel subfamily C member 4 [K04967]
- ACTG1 (118704529): actin, cytoplasmic 2 [K05692]
- ACTB (118710780): actin, cytoplasmic 1 [K05692]
- PLCB3 (118707269): 1-phosphatidylinositol 4,5-bisphosphate phosphodiesterase beta-3 isoform X1 [K05858; EC 3.1.4.11]
- PLCB4 (118707553): 1-phosphatidylinositol 4,5-bisphosphate phosphodiesterase beta-4 isoform X1 [K05858; EC 3.1.4.11]
- PLCB1 (118708478): 1-phosphatidylinositol 4,5-bisphosphate phosphodiesterase beta-1 isoform X1 [K05858; EC 3.1.4.11]
- PLCB2 (118723641): 1-phosphatidylinositol 4,5-bisphosphate phosphodiesterase beta-2 isoform X1 [K05858; EC 3.1.4.11]
- MYO3B (118709811): myosin-IIIb isoform X1 [K08834; EC 2.7.11.1]
- MYO3A (118731564): myosin-IIIa [K08834; EC 2.7.11.1]
- DAGLA (118707265): diacylglycerol lipase-alpha [K13806; EC 3.1.1.116]
- DAGLB (118710904): diacylglycerol lipase-beta isoform X1 [K13806; EC 3.1.1.116]
- PPEF2 (118705088): serine\/threonine-protein phosphatase with EF-hands 2 isoform X1 [K13807; EC 3.1.3.16]
- PPEF1 (118720057): serine\/threonine-protein phosphatase with EF-hands 1 [K13807; EC 3.1.3.16]
